Pathway: Tryptophan metabolism - Ochotona curzoniae (black-lipped pika)
KEGG pathway ocz00380
Organism: Ochotona curzoniae (black-lipped pika) (Eukaryotes > Animals > Mammals > Lagomorpha)
The steps and any description are KEGG's general ones. This genome's genes are matched to them by orthology.
Class: Metabolism > Amino acid metabolism

Tryptophan metabolism, tryptophan => kynurenine => 2-aminomuconate (module M00038, complete in this genome)
1. L-Tryptophan => L-Formylkynurenine. L-Tryptophan + Oxygen <=> L-Formylkynurenine (R00678, EC 1.13.11.11, 1.13.11.52). Catalysed by tryptophan 2,3-dioxygenase: TDO2 (121150471); indoleamine 2,3-dioxygenase: IDO2 (121165520), IDO1 (121165573).
2. L-Formylkynurenine => L-Kynurenine. Reaction R01959. No gene is listed for this step.
3. L-Kynurenine => 3-Hydroxy-L-kynurenine. Reaction R01960. No gene is listed for this step.
4. 3-Hydroxy-L-kynurenine => 3-Hydroxyanthranilate. 3-Hydroxy-L-kynurenine + H2O <=> 3-Hydroxyanthranilate + L-Alanine (R02668, EC 3.7.1.3). Catalysed by kynureninase: KYNU (121150580).
5. 3-Hydroxyanthranilate => 2-Amino-3-carboxymuconate semialdehyde. 3-Hydroxyanthranilate + Oxygen <=> 2-Amino-3-carboxymuconate semialdehyde (R02665, EC 1.13.11.6). Catalysed by 3-hydroxyanthranilate 3,4-dioxygenase: HAAO (121164843).
6. 2-Amino-3-carboxymuconate semialdehyde => 2-Aminomuconate semialdehyde. 2-Amino-3-carboxymuconate semialdehyde <=> 2-Aminomuconate semialdehyde + CO2 (R04323, EC 4.1.1.45). Catalysed by aminocarboxymuconate-semialdehyde decarboxylase: ACMSD (121150840).
7. 2-Aminomuconate semialdehyde => 2-Aminomuconate. 2-Aminomuconate semialdehyde + NAD+ + H2O <=> 2-Aminomuconate + H+ + NADH (R03889, EC 1.2.1.32). Catalysed by aminomuconate-semialdehyde dehydrogenase: ALDH8A1 (121146076).

Melatonin biosynthesis, animals, tryptophan => serotonin => melatonin (module M00037, complete in this genome)
1. L-Tryptophan => 5-Hydroxy-L-tryptophan. Tetrahydrobiopterin + L-Tryptophan + Oxygen <=> 5-Hydroxy-L-tryptophan + Dihydrobiopterin + H2O (R01814, EC 1.14.16.4). Catalysed by tryptophan 5-monooxygenase: TPH2 (121157400), TPH1 (121161811).
2. 5-Hydroxy-L-tryptophan => Serotonin. 5-Hydroxy-L-tryptophan <=> Serotonin + CO2 (R02701, EC 4.1.1.28). Catalysed by aromatic-L-amino-acid/L-tryptophan decarboxylase: DDC (121145784).
3. Serotonin => N-Acetylserotonin. Acetyl-CoA + Serotonin <=> CoA + N-Acetylserotonin (R02911, EC 2.3.1.87). Catalysed by arylalkylamine N-acetyltransferase: AANAT (121162546).
4. N-Acetylserotonin => Melatonin. S-Adenosyl-L-methionine + N-Acetylserotonin <=> S-Adenosyl-L-homocysteine + Melatonin (R03130, EC 2.1.1.4). Catalysed by acetylserotonin O-methyltransferase: ASMT (121158433).

Further reactions
* L-Tryptophan => Tryptamine. L-Tryptophan <=> Tryptamine + CO2 (R00685, EC 4.1.1.105, 4.1.1.28). Catalysed by aromatic-L-amino-acid/L-tryptophan decarboxylase: DDC.
* 3-Hydroxyanthranilate => Cinnavalininate. 2 3-Hydroxyanthranilate + 4 Oxygen <=> Cinnavalininate + 2 Superoxide + 2 Hydrogen peroxide + 2 H+ (R02670, EC 1.11.1.6). Catalysed by catalase: CAT (121156414).
* Indole-3-acetaldehyde => Indole-3-acetate. Indole-3-acetaldehyde + NAD+ + H2O <=> Indole-3-acetate + NADH + H+ (R02678, EC 1.2.1.3). Catalysed by aldehyde dehydrogenase (NAD+): ALDH1B1 (121144897), ALDH16A1 (121154866), ALDH2 (121160869), ALDH3A2 (121170022); aldehyde dehydrogenase family 9 member A1: ALDH9A1 (121171509); aldehyde dehydrogenase family 7 member A1: ALDH7A1 (121148908), 121167526.
* L-Tryptophan => Indolepyruvate. L-Tryptophan + H2O + Oxygen <=> Indolepyruvate + Ammonia + Hydrogen peroxide (R00677, EC 1.4.3.2). Catalysed by L-amino-acid oxidase: 121152403, IL4I1 (121155026).
* L-Formylkynurenine => Formylanthranilate. L-Formylkynurenine + H2O <=> Formylanthranilate + L-Alanine (R03936, EC 3.7.1.3). Catalysed by kynureninase: KYNU.
* L-Kynurenine => Anthranilate. L-Kynurenine + H2O <=> Anthranilate + L-Alanine (R00987, EC 3.7.1.3). Catalysed by kynureninase: KYNU.
* L-Kynurenine => 4-(2-Aminophenyl)-2,4-dioxobutanoate. L-Kynurenine + 2-Oxoglutarate <=> 4-(2-Aminophenyl)-2,4-dioxobutanoate + L-Glutamate (R01956, EC 2.6.1.7). Catalysed by kynurenine---oxoglutarate transaminase / cysteine-S-conjugate beta-lyase / glutamine---phenylpyruvate transaminase: KYAT1 (121144759), KYAT3 (121168548); kynurenine/2-aminoadipate aminotransferase: AADAT (121146524), 121146566.
* 3-Hydroxy-L-kynurenine => 4-(2-Amino-3-hydroxyphenyl)-2,4-dioxobutanoate. 3-Hydroxy-L-kynurenine + 2-Oxoglutarate <=> 4-(2-Amino-3-hydroxyphenyl)-2,4-dioxobutanoate + L-Glutamate (R04171, EC 2.6.1.7). Catalysed by kynurenine---oxoglutarate transaminase / cysteine-S-conjugate beta-lyase / glutamine---phenylpyruvate transaminase: KYAT1, KYAT3; kynurenine/2-aminoadipate aminotransferase: AADAT, 121146566.
* 2-Oxoadipate => Glutaryl-CoA. 2-Oxoadipate + CoA + NAD+ <=> Glutaryl-CoA + CO2 + NADH + H+ (R01933, EC 1.2.1.-). Catalysed by dihydrolipoyl dehydrogenase: DLD (121170781); 2-oxoglutarate dehydrogenase E2 component (dihydrolipoamide succinyltransferase): DLST (121152965); 2-oxoadipate dehydrogenase E1 component: DHTKD1 (121148112).
* Glutaryl-CoA => Crotonoyl-CoA. Glutaryl-CoA + Electron-transferring flavoprotein <=> Crotonoyl-CoA + Reduced electron-transferring flavoprotein + CO2 (R02488, EC 1.3.8.6). Catalysed by glutaryl-CoA dehydrogenase: GCDH (121163327).
* Crotonoyl-CoA => (S)-3-Hydroxybutanoyl-CoA. (S)-3-Hydroxybutanoyl-CoA <=> Crotonoyl-CoA + H2O (R03026, EC 4.2.1.17). Catalysed by enoyl-CoA hydratase: ECHS1 (121164038); enoyl-CoA hydratase / 3-hydroxyacyl-CoA dehydrogenase / 3,2-trans-enoyl-CoA isomerase: EHHADH (121171334); enoyl-CoA hydratase / long-chain 3-hydroxyacyl-CoA dehydrogenase: HADHA (121164735).
* (S)-3-Hydroxybutanoyl-CoA => Acetoacetyl-CoA. (S)-3-Hydroxybutanoyl-CoA + NAD+ <=> Acetoacetyl-CoA + NADH + H+ (R01975, EC 1.1.1.35). Catalysed by 3-hydroxyacyl-CoA dehydrogenase: HADH (121147086); enoyl-CoA hydratase / 3-hydroxyacyl-CoA dehydrogenase / 3,2-trans-enoyl-CoA isomerase: EHHADH.
* Acetoacetyl-CoA => Acetyl-CoA. 2 Acetyl-CoA <=> CoA + Acetoacetyl-CoA (R00238, EC 2.3.1.9). Catalysed by acetyl-CoA C-acetyltransferase: ACAT2 (121146006), ACAT1 (121154087).
* 5-Hydroxy-L-tryptophan => 5-Hydroxy-N-formylkynurenine. 5-Hydroxy-L-tryptophan + Oxygen <=> 5-Hydroxy-N-formylkynurenine (R02702, EC 1.13.11.52). Catalysed by indoleamine 2,3-dioxygenase: IDO2, IDO1.
* 5-Hydroxykynurenine => 5-Hydroxykynurenamine. 5-Hydroxykynurenamine + CO2 <=> 5-Hydroxykynurenine (R04909, EC 4.1.1.28). Catalysed by aromatic-L-amino-acid/L-tryptophan decarboxylase: DDC.
* 5-Hydroxyindoleacetaldehyde => 5-Hydroxyindoleacetate. 5-Hydroxyindoleacetaldehyde + NAD+ + H2O <=> 5-Hydroxyindoleacetate + H+ + NADH (R04903, EC 1.2.1.3). Catalysed by aldehyde dehydrogenase (NAD+): ALDH1B1, ALDH16A1, ALDH2, ALDH3A2; aldehyde dehydrogenase family 9 member A1: ALDH9A1; aldehyde dehydrogenase family 7 member A1: ALDH7A1, 121167526.
* 5-Hydroxyindoleacetate => 5-Methoxyindoleacetate. S-Adenosyl-L-methionine + 5-Hydroxyindoleacetate <=> S-Adenosyl-L-homocysteine + 5-Methoxyindoleacetate (R04905, EC 2.1.1.4). Catalysed by acetylserotonin O-methyltransferase: ASMT.
* 5-Hydroxyindoleacetaldehyde => 5-Hydroxyindoleacetate. 5-Hydroxyindoleacetaldehyde + Oxygen + H2O <=> 5-Hydroxyindoleacetate + Hydrogen peroxide (R04904, EC 1.2.3.1). Catalysed by aldehyde oxidase: AOX1 (121150772), 121150773, 121150949.
* Serotonin => Formyl-5-hydroxykynurenamine. Serotonin + Oxygen <=> Formyl-5-hydroxykynurenamine (R02909, EC 1.13.11.52). Catalysed by indoleamine 2,3-dioxygenase: IDO2, IDO1.
* Serotonin => N-Methylserotonin. S-Adenosyl-L-methionine + Serotonin <=> S-Adenosyl-L-homocysteine + N-Methylserotonin (R02910, EC 2.1.1.49). Catalysed by methyltransferase: 121145759, INMT (121145857).
* Melatonin => Formyl-N-acetyl-5-methoxykynurenamine. Melatonin + Oxygen <=> Formyl-N-acetyl-5-methoxykynurenamine (R03628, EC 1.13.11.52). Catalysed by indoleamine 2,3-dioxygenase: IDO2, IDO1.
* Melatonin => 6-Hydroxymelatonin. Melatonin + [Reduced NADPH---hemoprotein reductase] + Oxygen <=> 6-Hydroxymelatonin + [Oxidized NADPH---hemoprotein reductase] + H2O (R03629, EC 1.14.14.1). Catalysed by cytochrome P450 family 1 subfamily A1: 121148292; cytochrome P450 family 1 subfamily B1: 121165290.
* Tryptamine => Indole-3-acetaldehyde. Tryptamine + H2O + Oxygen <=> Indole-3-acetaldehyde + Ammonia + Hydrogen peroxide (R02173, EC 1.4.3.22). Catalysed by diamine oxidase: AOC1 (121170940).
* Tryptamine => N-Methyltryptamine. S-Adenosyl-L-methionine + Tryptamine <=> S-Adenosyl-L-homocysteine + N-Methyltryptamine (R02174, EC 2.1.1.49). Catalysed by methyltransferase: 121145759, INMT.

Modules complete in this genome
* Melatonin biosynthesis, animals, tryptophan => serotonin => melatonin (M00037)
* Tryptophan metabolism, tryptophan => kynurenine => 2-aminomuconate (M00038)
* NAD biosynthesis, tryptophan => quinolinate => NAD (M00912)
